Organism: Cryobacterium tepidiphilum. Proteins placed by automatic annotation (unreviewed entries).

Sub-pathway: L-histidine from 5-phospho-alpha-D-ribose 1-diphosphate
Step 1 of 9: ATP phosphoribosyltransferase (EC 2.4.2.17). Genes: hisG (EEJ31_03830, A0A3M8LPX3)
  1-(5-phospho-beta-D-ribosyl)-ATP + diphosphate = 5-phospho-alpha-D-ribose 1-diphosphate + ATP [RHEA:18473]
Step 2 of 9: phosphoribosyl-ATP diphosphatase (EC 3.6.1.31). Genes: hisE (EEJ31_03835, A0A3M8LNZ4)
  1-(5-phospho-beta-D-ribosyl)-ATP + H2O = 1-(5-phospho-beta-D-ribosyl)-5'-AMP + diphosphate + H(+) [RHEA:22828]
Step 3 of 9: phosphoribosyl-AMP cyclohydrolase (EC 3.5.4.19); phosphoribosyl-ATP diphosphatase (EC 3.6.1.31). Genes: hisI (EEJ31_03820, A0A3M8LLZ0)
  1-(5-phospho-beta-D-ribosyl)-5'-AMP + H2O = 1-(5-phospho-beta-D-ribosyl)-5-[(5-phospho-beta-D-ribosylamino)methylideneamino]imidazole-4-carboxamide [RHEA:20049]
  1-(5-phospho-beta-D-ribosyl)-ATP + H2O = 1-(5-phospho-beta-D-ribosyl)-5'-AMP + diphosphate + H(+) [RHEA:22828]
Step 4 of 9: 1-(5-phosphoribosyl)-5-[(5-phosphoribosylamino)methylideneamino]imidazole-4-carboxamide isomerase (EC 5.3.1.16). Genes: priA (EEJ31_07805, A0A3M8LB12)
  1-(5-phospho-beta-D-ribosyl)-5-[(5-phospho-beta-D-ribosylamino)methylideneamino]imidazole-4-carboxamide = 5-[(5-phospho-1-deoxy-D-ribulos-1-ylimino)methylamino]-1-(5-phospho-beta-D-ribosyl)imidazole-4-carboxamide [RHEA:15469]
Step 5 of 9: imidazole glycerol-phosphate synthase (EC 4.3.2.10). Genes: hisF (EEJ31_03825, A0A3M8LLY2)
  5-[(5-phospho-1-deoxy-D-ribulos-1-ylimino)methylamino]-1-(5-phospho-beta-D-ribosyl)imidazole-4-carboxamide + L-glutamine = D-erythro-1-(imidazol-4-yl)glycerol 3-phosphate + 5-amino-1-(5-phospho-beta-D-ribosyl)imidazole-4-carboxamide + L-glutamate + H(+) [RHEA:24793]
Step 5 of 9: imidazole glycerol-phosphate synthase (EC 4.3.2.10); glutaminase (EC 3.5.1.2). Genes: hisH (EEJ31_07800, A0A3M8LCX5)
  5-[(5-phospho-1-deoxy-D-ribulos-1-ylimino)methylamino]-1-(5-phospho-beta-D-ribosyl)imidazole-4-carboxamide + L-glutamine = D-erythro-1-(imidazol-4-yl)glycerol 3-phosphate + 5-amino-1-(5-phospho-beta-D-ribosyl)imidazole-4-carboxamide + L-glutamate + H(+) [RHEA:24793]
  L-glutamine + H2O = L-glutamate + NH4(+) [RHEA:15889]
Step 6 of 9: imidazoleglycerol-phosphate dehydratase (EC 4.2.1.19). Genes: hisB (EEJ31_07795, A0A3M8LAI4)
  D-erythro-1-(imidazol-4-yl)glycerol 3-phosphate = 3-(imidazol-4-yl)-2-oxopropyl phosphate + H2O [RHEA:11040]
Step 7 of 9: histidinol-phosphate transaminase (EC 2.6.1.9). Genes: hisC (EEJ31_07790, A0A3M8LCJ5)
  L-histidinol phosphate + 2-oxoglutarate = 3-(imidazol-4-yl)-2-oxopropyl phosphate + L-glutamate [RHEA:23744]
Step 8 of 9: histidinol-phosphatase (EC 3.1.3.15). Genes: hisN (EEJ31_10285, A0A3M8L3H2)
  L-histidinol phosphate + H2O = L-histidinol + phosphate [RHEA:14465]
Step 9 of 9: histidinol dehydrogenase (EC 1.1.1.23). Genes: hisD (EEJ31_09730, A0A3M8L406)
  L-histidinol + 2 NAD(+) + H2O = L-histidine + 2 NADH + 3 H(+) [RHEA:20641]

Not placed at a step:
Other members. Genes: hisD (EEJ31_03050, A0A3M8LPI9)

Pathway: L-histidine biosynthesis (amino-acid biosynthesis) in Cryobacterium tepidiphilum.
